Glycerol degradation via glycerol kinase pathway in Shinella zoogloeoides

Class: Polyol metabolism. Proteins placed by automatic annotation (unreviewed entries).

Sub-pathway: sn-glycerol 3-phosphate from glycerol
Step 1 of 1: glycerol kinase (EC 2.7.1.30). Genes: glpK (GR156_18065, A0A6N8TLW5)
  glycerol + ATP = sn-glycerol 3-phosphate + ADP + H(+) [RHEA:21644]
